Pentose phosphate pathway - Pseudomonas tohonis
KEGG pathway ptw00030
Organism: Pseudomonas tohonis (Prokaryotes > Bacteria > other Gammaproteobacteria > Pseudomonas)
Projected from a reference pathway through KEGG orthologs, so not all of it need apply to this organism.
Class: Metabolism > Carbohydrate metabolism

[Pentose phosphate pathway, non-oxidative phase, fructose-6P => ribose-5P (module M00007, complete in this genome)]
(1) D-Fructose 6-phosphate + D-Glyceraldehyde 3-phosphate <=> D-Erythrose 4-phosphate + D-Xylulose 5-phosphate (R01067, EC 2.2.1.1). Catalysed by transketolase: tktA (TUM18999_05820).
(2) D-Erythrose 4-phosphate + D-Fructose 6-phosphate <=> Sedoheptulose 7-phosphate + D-Glyceraldehyde 3-phosphate. Sedoheptulose 7-phosphate + D-Glyceraldehyde 3-phosphate <=> D-Erythrose 4-phosphate + D-Fructose 6-phosphate (R08575, EC 2.2.1.2). Catalysed by transaldolase: tal (TUM18999_25740).
(3) Sedoheptulose 7-phosphate + D-Glyceraldehyde 3-phosphate <=> D-Ribose 5-phosphate + D-Xylulose 5-phosphate (R01641, EC 2.2.1.1). Catalysed by transketolase: tktA.
(4) D-Xylulose 5-phosphate <=> D-Ribulose 5-phosphate. D-Ribulose 5-phosphate <=> D-Xylulose 5-phosphate (R01529, EC 5.1.3.1). Catalysed by ribulose-phosphate 3-epimerase: rpe (TUM18999_07640).
(5) D-Ribulose 5-phosphate <=> D-Ribose 5-phosphate. D-Ribose 5-phosphate <=> D-Ribulose 5-phosphate (R01056, EC 5.3.1.6). Catalysed by ribose 5-phosphate isomerase A: rpiA (TUM18999_04730).

[Entner-Doudoroff pathway, glucose-6P => glyceraldehyde-3P + pyruvate (module M00008, complete in this genome)]
(1) beta-D-Glucose 6-phosphate => D-Glucono-1,5-lactone 6-phosphate. beta-D-Glucose 6-phosphate + NADP+ <=> D-Glucono-1,5-lactone 6-phosphate + NADPH + H+ (R02736, EC 1.1.1.363, 1.1.1.49). Catalysed by glucose-6-phosphate 1-dehydrogenase: zwf_1 (TUM18999_26790), zwf_2 (TUM18999_60770).
(2) D-Glucono-1,5-lactone 6-phosphate => 6-Phospho-D-gluconate. D-Glucono-1,5-lactone 6-phosphate + H2O <=> 6-Phospho-D-gluconate (R02035, EC 3.1.1.31). Catalysed by 6-phosphogluconolactonase: pgl (TUM18999_26800).
(3) 6-Phospho-D-gluconate => 2-Dehydro-3-deoxy-6-phospho-D-gluconate. 6-Phospho-D-gluconate <=> 2-Dehydro-3-deoxy-6-phospho-D-gluconate + H2O (R02036, EC 4.2.1.12). Catalysed by phosphogluconate dehydratase: TUM18999_26660.
(4) 2-Dehydro-3-deoxy-6-phospho-D-gluconate <=> D-Glyceraldehyde 3-phosphate + Pyruvate (R05605, EC 4.1.2.14). Catalysed by 2-dehydro-3-deoxyphosphogluconate aldolase / (4S)-4-hydroxy-2-oxoglutarate aldolase: TUM18999_16930, TUM18999_26810.

[Pentose phosphate pathway (Pentose phosphate cycle) (module M00004, partly present)]
(1) beta-D-Glucose 6-phosphate => D-Glucono-1,5-lactone 6-phosphate. Reaction R02736 (zwf_1, zwf_2), as in step 1 of module M00008. Alternatively: beta-D-Glucose 6-phosphate + NAD+ <=> D-Glucono-1,5-lactone 6-phosphate + NADH + H+ (R10907, EC 1.1.1.363). Catalysed by glucose-6-phosphate 1-dehydrogenase: zwf_1, zwf_2.
(2) D-Glucono-1,5-lactone 6-phosphate => 6-Phospho-D-gluconate. Reaction R02035 (pgl), as in step 2 of module M00008.
(3) 6-Phospho-D-gluconate => D-Ribulose 5-phosphate. Reaction R01528 or R10221. No gene is listed for this step.
(4) D-Ribulose 5-phosphate <=> D-Xylulose 5-phosphate. Reaction R01529 (rpe), as in step 4 of module M00007.
(5) From the product of step 3: D-Ribulose 5-phosphate <=> D-Ribose 5-phosphate. Reaction R01056 (rpiA), as in step 5 of module M00007.
(6) D-Ribose 5-phosphate + D-Xylulose 5-phosphate <=> Sedoheptulose 7-phosphate + D-Glyceraldehyde 3-phosphate. Reaction R01641 (tktA), as in step 3 of module M00007.
(7) Sedoheptulose 7-phosphate + D-Glyceraldehyde 3-phosphate <=> D-Erythrose 4-phosphate + D-Fructose 6-phosphate. Reaction R08575 (tal), as in step 2 of module M00007.
(8) D-Erythrose 4-phosphate + D-Xylulose 5-phosphate <=> D-Fructose 6-phosphate + D-Glyceraldehyde 3-phosphate. Reaction R01067 (tktA), as in step 1 of module M00007.
(9) D-Fructose 6-phosphate <=> alpha-D-Glucose 6-phosphate. alpha-D-Glucose 6-phosphate <=> D-Fructose 6-phosphate (R13199, EC 5.3.1.9). Catalysed by glucose-6-phosphate isomerase: pgi (TUM18999_52550).
(10) alpha-D-Glucose 6-phosphate <=> beta-D-Glucose 6-phosphate (R02739, EC 5.3.1.9). Catalysed by glucose-6-phosphate isomerase: pgi.

[Further reactions]
- D-Fructose 1,6-bisphosphate <=> D-Glyceraldehyde 3-phosphate. D-Fructose 1,6-bisphosphate <=> Glycerone phosphate + D-Glyceraldehyde 3-phosphate (R01068, EC 4.1.2.13). Catalysed by fructose-bisphosphate aldolase, class II: fba (TUM18999_05870); fructose-bisphosphate aldolase / 2-amino-3,7-dideoxy-D-threo-hept-6-ulosonate synthase: TUM18999_11980.
- D-Ribose 5-phosphate <=> 5-Phospho-alpha-D-ribose 1-diphosphate. ATP + D-Ribose 5-phosphate <=> AMP + 5-Phospho-alpha-D-ribose 1-diphosphate (R01049, EC 2.7.6.1). Catalysed by ribose-phosphate pyrophosphokinase: prs (TUM18999_51560).
- 2-Dehydro-3-deoxy-D-gluconate => 2-Dehydro-3-deoxy-6-phospho-D-gluconate. ATP + 2-Dehydro-3-deoxy-D-gluconate <=> ADP + 2-Dehydro-3-deoxy-6-phospho-D-gluconate (R01541, EC 2.7.1.45). Catalysed by 2-dehydro-3-deoxygluconokinase: TUM18999_23610.
- D-Glyceraldehyde 3-phosphate => 3-Phospho-D-glycerate. D-Glyceraldehyde 3-phosphate + NADP+ + H2O <=> 3-Phospho-D-glycerate + NADPH + H+ (R01058, EC 1.2.1.9). Catalysed by glyceraldehyde-3-phosphate dehydrogenase (NADP+): TUM18999_26820.
- D-Fructose 1,6-bisphosphate => D-Fructose 6-phosphate. D-Fructose 1,6-bisphosphate + H2O <=> D-Fructose 6-phosphate + Orthophosphate (R00762, EC 3.1.3.11). Catalysed by fructose-1,6-bisphosphatase I: fbp (TUM18999_56650).
- alpha-D-Glucose 6-phosphate <=> beta-D-Fructose 6-phosphate (R02740, EC 5.3.1.9). Catalysed by glucose-6-phosphate isomerase: pgi.
- D-Glycerate => 2-Phospho-D-glycerate. D-Glycerate + ATP <=> 2-Phospho-D-glycerate + ADP (R08572, EC 2.7.1.165). Catalysed by glycerate 2-kinase: TUM18999_38760.
- alpha-D-Ribose 1-phosphate <=> D-Ribose 5-phosphate (R01057, EC 5.4.2.2, 5.4.2.7). Catalysed by phosphopentomutase: deoB (TUM18999_52240); phosphomannomutase / phosphoglucomutase: TUM18999_02060.
- beta-D-Glucose <=> D-Glucono-1,5-lactone. beta-D-Glucose + NAD+ <=> D-Glucono-1,5-lactone + NADH + H+ (R01520, EC 1.1.1.47). Catalysed by glucose 1-dehydrogenase: TUM18999_34120.
- beta-D-Glucose <=> D-Glucono-1,5-lactone. beta-D-Glucose + NADP+ <=> D-Glucono-1,5-lactone + NADPH + H+ (R01521, EC 1.1.1.47). Catalysed by glucose 1-dehydrogenase: TUM18999_34120.
- 2-Amino-2-deoxy-D-gluconate => 2-Dehydro-3-deoxy-D-gluconate. 2-Amino-2-deoxy-D-gluconate <=> 2-Dehydro-3-deoxy-D-gluconate + Ammonia (R01544, EC 4.3.1.9). Catalysed by glucosaminate ammonia-lyase: trxB2 (TUM18999_50800).
- 2-Deoxy-D-ribose 1-phosphate <=> 2-Deoxy-D-ribose 5-phosphate (R02749, EC 5.4.2.7). Catalysed by phosphopentomutase: deoB.
- 2-Deoxy-D-ribose 5-phosphate <=> D-Glyceraldehyde 3-phosphate. 2-Deoxy-D-ribose 5-phosphate <=> D-Glyceraldehyde 3-phosphate + Acetaldehyde (R01066, EC 4.1.2.4). Catalysed by deoxyribose-phosphate aldolase: deoC (TUM18999_52260).
- D-Glucose => D-Glucono-1,5-lactone. D-Glucose + Ubiquinone <=> D-Glucono-1,5-lactone + Ubiquinol (R06620, EC 1.1.5.2). Catalysed by quinoprotein glucose dehydrogenase: TUM18999_32170.
- D-Ribose 1,5-bisphosphate => 5-Phospho-alpha-D-ribose 1-diphosphate. D-Ribose 1,5-bisphosphate + ATP <=> 5-Phospho-alpha-D-ribose 1-diphosphate + ADP (R06836, EC 2.7.4.23). Catalysed by ribose 1,5-bisphosphokinase: phnN (TUM18999_42190).

[Modules complete in this genome]
- PRPP biosynthesis, ribose-5P => PRPP (M00005)
- Pentose phosphate pathway, non-oxidative phase, fructose-6P => ribose-5P (M00007)
- Entner-Doudoroff pathway, glucose-6P => glyceraldehyde-3P + pyruvate (M00008)
